Gluconeogenesis in Cinclus mexicanus

Class: Carbohydrate biosynthesis. Proteins placed by automatic annotation (unreviewed entries).

Member: phosphoenolpyruvate carboxykinase (GTP) (EC 4.1.1.32). Genes: Pck1 (CINMEX_R09935, A0A7L2JUL1)
  oxaloacetate + GTP = phosphoenolpyruvate + GDP + CO2 [RHEA:10388]
  L-seryl-[protein] + GTP = O-phospho-L-seryl-[protein] + GDP + H(+) [RHEA:64020]
Member: fructose-bisphosphatase (EC 3.1.3.11). Genes: Fbp1 (CINMEX_R12264, A0A7L2J7U5)
  beta-D-fructose 1,6-bisphosphate + H2O = beta-D-fructose 6-phosphate + phosphate [RHEA:11064]
Member: glucose-6-phosphatase (EC 3.1.3.9). Genes: G6pc2 (CINMEX_R11868, A0A7L2JA69), G6pc (CINMEX_R08621, A0A7L2JIU3)
  D-glucose 6-phosphate + H2O = D-glucose + phosphate [RHEA:16689]
Member: triose-phosphate isomerase (EC 5.3.1.1); methylglyoxal synthase (EC 4.2.3.3). Genes: Tpi1 (CINMEX_R12895, A0A7L2JTT6)
  D-glyceraldehyde 3-phosphate = dihydroxyacetone phosphate [RHEA:18585]
  dihydroxyacetone phosphate = methylglyoxal + phosphate [RHEA:17937]
